A KEGG organism pathway
Organism: Synechococcus sp. CB0101 (Prokaryotes > Bacteria > Cyanobacteriota > Synechococcus)
Genes are placed on KEGG's reference pathway by orthology. The organism may not use every step.

## Genes
rpoB (CB0101_07035): DNA-directed RNA polymerase subunit beta [K03043; EC 2.7.7.6]
CB0101_07025: DNA-directed RNA polymerase subunit beta' [K03046; EC 2.7.7.6]
CB0101_07030: DNA-directed RNA polymerase subunit gamma [K03046; EC 2.7.7.6]
CB0101_10775: DNA-directed RNA polymerase subunit alpha [K03040; EC 2.7.7.6]
CB0101_06655: DNA-directed RNA polymerase subunit omega [K03060; EC 2.7.7.6]

The pathway described above: RNA polymerase - Synechococcus sp. CB0101
KEGG pathway sync03020
Class: Genetic Information Processing > Transcription
